Pathway: Vancomycin resistance - Runella rosea
KEGG pathway run01502
Organism: Runella rosea (Prokaryotes > Bacteria > Bacteroidota > Runella)
The steps and any description are KEGG's general ones. This genome's genes are matched to them by orthology.
Class: Human Diseases > Drug resistance: antimicrobial

## Genes
- DR864_20740: peptidase M15 [K08641; EC 3.4.13.22]
- DR864_09870: D-alanine--D-alanine ligase [K01921; EC 6.3.2.4]
- DR864_29120: hypothetical protein [K01921; EC 6.3.2.4]
- DR864_01885: bifunctional UDP-N-acetylmuramoyl-tripeptide:D-alanyl-D-alanine ligase/alanine racemase [K01798; EC 5.1.1.1, 6.3.2.10]
- DR864_20005: UDP-N-acetylmuramoyl-tripeptide--D-alanyl-D-alanine ligase [K01929; EC 6.3.2.10]
- DR864_17745: phospho-N-acetylmuramoyl-pentapeptide-transferase [K01000; EC 2.7.8.13]
- murG (DR864_17810): undecaprenyldiphospho-muramoylpentapeptide beta-N-acetylglucosaminyltransferase [K02563; EC 2.4.1.227]
